Pathway: Ribosome - Vibrio aquimaris
KEGG pathway vaq03010
Organism: Vibrio aquimaris (Prokaryotes > Bacteria > other Gammaproteobacteria > Vibrio)
The steps and any description are KEGG's general ones. This genome's genes are matched to them by orthology.
Only part of this genome's gene assignments is listed here.
Class: Genetic Information Processing > Translation

Genes:
FIV01_00375: 16S ribosomal RNA [K01977]
FIV01_02780: 16S ribosomal RNA [K01977]
FIV01_12590: 16S ribosomal RNA [K01977]
FIV01_13055: 16S ribosomal RNA [K01977]
FIV01_13080: 16S ribosomal RNA [K01977]
FIV01_13095: 16S ribosomal RNA [K01977]
FIV01_13720: 16S ribosomal RNA [K01977]
FIV01_14005: 16S ribosomal RNA [K01977]
FIV01_14590: 16S ribosomal RNA [K01977]
FIV01_00400: 23S ribosomal RNA [K01980]
FIV01_02795: 23S ribosomal RNA [K01980]
FIV01_12585: 23S ribosomal RNA [K01980]
FIV01_13035: 23S ribosomal RNA [K01980]
FIV01_13065: 23S ribosomal RNA [K01980]
FIV01_13090: 23S ribosomal RNA [K01980]
FIV01_13700: 23S ribosomal RNA [K01980]
FIV01_13990: 23S ribosomal RNA [K01980]
FIV01_14575: 23S ribosomal RNA [K01980]
FIV01_00405: 5S ribosomal RNA [K01985]
FIV01_02800: 5S ribosomal RNA [K01985]
FIV01_12570: 5S ribosomal RNA [K01985]
FIV01_12580: 5S ribosomal RNA [K01985]
FIV01_13030: 5S ribosomal RNA [K01985]
FIV01_13060: 5S ribosomal RNA [K01985]
FIV01_13085: 5S ribosomal RNA [K01985]
FIV01_13695: 5S ribosomal RNA [K01985]
FIV01_13985: 5S ribosomal RNA [K01985]
FIV01_14570: 5S ribosomal RNA [K01985]
rplA (FIV01_01305): large subunit ribosomal protein L1 [K02863]
rplJ (FIV01_01310): large subunit ribosomal protein L10 [K02864]
rplK (FIV01_01300): large subunit ribosomal protein L11 [K02867]
rplM (FIV01_11885): large subunit ribosomal protein L13 [K02871]
rplN (FIV01_13305): large subunit ribosomal protein L14 [K02874]
rplO (FIV01_13260): large subunit ribosomal protein L15 [K02876]
rplP (FIV01_13320): large subunit ribosomal protein L16 [K02878]
rplQ (FIV01_13225): large subunit ribosomal protein L17 [K02879]
rplR (FIV01_13275): large subunit ribosomal protein L18 [K02881]
rplS (FIV01_12400): large subunit ribosomal protein L19 [K02884]
rplB (FIV01_13340): large subunit ribosomal protein L2 [K02886]
rplT (FIV01_20085): large subunit ribosomal protein L20 [K02887]
rplU (FIV01_02205): large subunit ribosomal protein L21 [K02888]
rplV (FIV01_13330): large subunit ribosomal protein L22 [K02890]
rplW (FIV01_13345): large subunit ribosomal protein L23 [K02892]
rplX (FIV01_13300): large subunit ribosomal protein L24 [K02895]
rplY (FIV01_08530): large subunit ribosomal protein L25 [K02897]
rpmA (FIV01_02210): large subunit ribosomal protein L27 [K02899]
rpmB (FIV01_00730): large subunit ribosomal protein L28 [K02902]
rpmC (FIV01_13315): large subunit ribosomal protein L29 [K02904]
rplC (FIV01_13355): large subunit ribosomal protein L3 [K02906]
rpmD (FIV01_13265): large subunit ribosomal protein L30 [K02907]
rpmE1 (FIV01_00990): large subunit ribosomal protein L31 [K02909]
rpmE2 (FIV01_11080): large subunit ribosomal protein L31 [K02909]
rpmF (FIV01_09885): large subunit ribosomal protein L32 [K02911]
rpmG (FIV01_00735): large subunit ribosomal protein L33 [K02913]
rpmH (FIV01_14730): large subunit ribosomal protein L34 [K02914]
rpmI (FIV01_20080): large subunit ribosomal protein L35 [K02916]
rpmJ (FIV01_13250): large subunit ribosomal protein L36 [K02919]
rplD (FIV01_13350): large subunit ribosomal protein L4 [K02926]
rplE (FIV01_13295): large subunit ribosomal protein L5 [K02931]
rplF (FIV01_13280): large subunit ribosomal protein L6 [K02933]
rplL (FIV01_01315): large subunit ribosomal protein L7/L12 [K02935]
rplI (FIV01_01545): large subunit ribosomal protein L9 [K02939]
rpsA (FIV01_10095): small subunit ribosomal protein S1 [K02945]
rpsJ (FIV01_13360): small subunit ribosomal protein S10 [K02946]
rpsK (FIV01_13240): small subunit ribosomal protein S11 [K02948]
rpsL (FIV01_01505): small subunit ribosomal protein S12 [K02950]
rpsM (FIV01_13245): small subunit ribosomal protein S13 [K02952]
rpsN (FIV01_13290): small subunit ribosomal protein S14 [K02954]
rpsO (FIV01_02550): small subunit ribosomal protein S15 [K02956]
rpsP (FIV01_12415): small subunit ribosomal protein S16 [K02959]
rpsQ (FIV01_13310): small subunit ribosomal protein S17 [K02961]
rpsR (FIV01_01540): small subunit ribosomal protein S18 [K02963]
rpsS (FIV01_13335): small subunit ribosomal protein S19 [K02965]
rpsB (FIV01_11240): small subunit ribosomal protein S2 [K02967]
rpsT (FIV01_02640): small subunit ribosomal protein S20 [K02968]
rpsU (FIV01_12505): small subunit ribosomal protein S21 [K02970]
rpsC (FIV01_13325): small subunit ribosomal protein S3 [K02982]
rpsD (FIV01_13235): small subunit ribosomal protein S4 [K02986]
rpsE (FIV01_13270): small subunit ribosomal protein S5 [K02988]
rpsF (FIV01_01535): small subunit ribosomal protein S6 [K02990]
rpsG (FIV01_01510): small subunit ribosomal protein S7 [K02992]
rpsH (FIV01_13285): small subunit ribosomal protein S8 [K02994]
rpsI (FIV01_11880): small subunit ribosomal protein S9 [K02996]
